Organism: Malus baccata. Proteins placed by automatic annotation (unreviewed entries).

Sub-pathway: L-methionine from S-methyl-5-thio-alpha-D-ribose 1-phosphate
Step 1 of 6: S-methyl-5-thioribose-1-phosphate isomerase (EC 5.3.1.23). Genes: C1H46_041860 (A0A540KF65), C1H46_020724 (A0A540M4P1)
  5-(methylsulfanyl)-alpha-D-ribose 1-phosphate = 5-(methylsulfanyl)-D-ribulose 1-phosphate [RHEA:19989]
Step 3 of 6: acireductone synthase (EC 3.1.3.77); methylthioribulose 1-phosphate dehydratase (EC 4.2.1.109). Genes: C1H46_009396 (A0A540N1M2)
  5-methylsulfanyl-2,3-dioxopentyl phosphate + H2O = 1,2-dihydroxy-5-(methylsulfanyl)pent-1-en-3-one + phosphate [RHEA:21700]
  5-(methylsulfanyl)-D-ribulose 1-phosphate = 5-methylsulfanyl-2,3-dioxopentyl phosphate + H2O [RHEA:15549]
Step 5 of 6: acireductone dioxygenase (Ni(2+)-requiring) (EC 1.13.11.53); acireductone dioxygenase (Fe(2+)-requiring) (EC 1.13.11.54). Genes: C1H46_017478 (A0A540MET8), C1H46_015235 (A0A540MJZ9)
  1,2-dihydroxy-5-(methylsulfanyl)pent-1-en-3-one + O2 = 3-(methylsulfanyl)propanoate + CO + formate + 2 H(+) [RHEA:14161]
  1,2-dihydroxy-5-(methylsulfanyl)pent-1-en-3-one + O2 = 4-methylsulfanyl-2-oxobutanoate + formate + 2 H(+) [RHEA:24504]

Pathway: L-methionine biosynthesis via salvage pathway (amino-acid biosynthesis) in Malus baccata.
